Glutathione metabolism - Reinekea forsetii
KEGG pathway rfo00480
Organism: Reinekea forsetii (Prokaryotes > Bacteria > other Gammaproteobacteria > Reinekea)
The steps and any description are KEGG's general ones. This genome's genes are matched to them by orthology.
Class: Metabolism > Metabolism of other amino acids

## Glutathione biosynthesis, glutamate => glutathione (module M00118, complete in this genome)
1. L-Glutamate => gamma-L-Glutamyl-L-cysteine. ATP + L-Glutamate + L-Cysteine <=> ADP + Orthophosphate + gamma-L-Glutamyl-L-cysteine (R00894, EC 6.3.2.2). Catalysed by glutamate---cysteine ligase: REIFOR_00035.
2. gamma-L-Glutamyl-L-cysteine => Glutathione. ATP + gamma-L-Glutamyl-L-cysteine + Glycine <=> ADP + Orthophosphate + Glutathione (R00497, EC 6.3.2.3). Catalysed by glutathione synthase: REIFOR_01949, REIFOR_02872.

## Further reactions
- 5-Oxoproline => L-Glutamate. ATP + 5-Oxoproline + 2 H2O <=> ADP + Orthophosphate + L-Glutamate (R00251, EC 3.5.2.9). Catalysed by 5-oxoprolinase (ATP-hydrolysing) subunit A: lamB (REIFOR_00181).
- NADPH + Glutathione disulfide => NADP+ + Glutathione. 2 Glutathione + NADP+ <=> Glutathione disulfide + NADPH + H+ (R00115, EC 1.8.1.7). Catalysed by glutathione reductase (NADPH): REIFOR_01616.
- Cys-Gly => Glycine + L-Cysteine. Cys-Gly + H2O <=> L-Cysteine + Glycine (R00899, EC 3.4.11.1, 3.4.11.2). Catalysed by leucyl aminopeptidase: REIFOR_01195, REIFOR_02356; aminopeptidase N: REIFOR_01270.
- RX + Glutathione => R-S-Glutathione. RX + Glutathione <=> Halide + R-S-Glutathione (R03522, EC 2.5.1.18). Catalysed by glutathione S-transferase: REIFOR_00688, REIFOR_03323.
- R-S-Cysteinylglycine => S-Substituted L-cysteine + Glycine. R-S-Cysteinylglycine + H2O <=> S-Substituted L-cysteine + Glycine (R04951, EC 3.4.11.1, 3.4.11.2). Catalysed by leucyl aminopeptidase: REIFOR_01195, REIFOR_02356; aminopeptidase N: REIFOR_01270.
- Glutathione <=> Cys-Gly + 5-Oxoproline (R11861, EC 4.3.2.7). Catalysed by glutathione-specific gamma-glutamylcyclotransferase: chaC (REIFOR_00632).
- Glutathione => Glutathione disulfide. 2 Glutathione + ROOH <=> Glutathione disulfide + H2O + ROH (R12578, EC 1.11.1.27). Catalysed by glutaredoxin/glutathione-dependent peroxiredoxin: REIFOR_00007.
- NADP+ => NADPH. Isocitrate + NADP+ <=> 2-Oxoglutarate + CO2 + NADPH + H+ (R00267, EC 1.1.1.42). Catalysed by isocitrate dehydrogenase: REIFOR_01583.
- NADP+ => NADPH. 6-Phospho-D-gluconate + NADP+ <=> D-Ribulose 5-phosphate + CO2 + NADPH + H+ (R01528, EC 1.1.1.44). Catalysed by 6-phosphogluconate dehydrogenase: REIFOR_02500.
- NADP+ => NADPH. beta-D-Glucose 6-phosphate + NADP+ <=> D-Glucono-1,5-lactone 6-phosphate + NADPH + H+ (R02736, EC 1.1.1.363, 1.1.1.49). Catalysed by glucose-6-phosphate 1-dehydrogenase: REIFOR_02280.

## Modules complete in this genome
- Glutathione biosynthesis, glutamate => glutathione (M00118)
